RNA processing > organelle machinery > RNA modification
Musa acuminata, MapMan bin assignment (PLAZA 5.0)

Identifier: 16.11.3
Parent bin: RNA processing > organelle machinery
Child terms with annotated genes: RNA processing > organelle machinery > RNA modification > tRNA modification (2); RNA processing > organelle machinery > RNA modification > rRNA methylation (1); RNA processing > organelle machinery > RNA modification > C-to-U RNA editing (92); RNA processing > organelle machinery > RNA modification > A-to-I RNA editing (2)

RNA processing > organelle machinery > RNA modification > tRNA modification (2):
Ma07_g17160, Ma01_g16280

RNA processing > organelle machinery > RNA modification > rRNA methylation (1):
Ma07_g15600

RNA processing > organelle machinery > RNA modification > C-to-U RNA editing (92):
Ma00_g00760, Ma01_g06700, Ma01_g15490, Ma02_g01080, Ma02_g03550, Ma02_g06650, Ma02_g06760, Ma02_g09490, Ma02_g14000, Ma02_g15920, Ma02_g17060, Ma02_g19620, Ma02_g21010, Ma03_g02560, Ma03_g04060, Ma03_g04340, Ma03_g05840, Ma03_g07090, Ma03_g18250, Ma03_g27170, Ma03_g31320, Ma03_g31580, Ma03_g32320, Ma04_g03010, Ma04_g03360,
Ma04_g03660, Ma04_g07290, Ma04_g09000, Ma04_g09500, Ma04_g10450, Ma04_g15330, Ma04_g16180, Ma04_g21190, Ma04_g22720, Ma04_g28590, Ma04_g34130, Ma04_g34650, Ma04_g38430, Ma05_g05780, Ma05_g18970, Ma05_g19540, Ma05_g24450, Ma05_g28510, Ma05_g28790, Ma05_g29860, Ma05_g29910, Ma05_g31270, Ma06_g00210, Ma06_g03000, Ma06_g03330,
Ma06_g09820, Ma06_g15810, Ma06_g18950, Ma06_g22970, Ma06_g25380, Ma06_g29820, Ma07_g02060, Ma07_g02530, Ma07_g02800, Ma07_g13020, Ma07_g19230, Ma07_g21000, Ma07_g23240, Ma08_g00890, Ma08_g07200, Ma08_g08090, Ma08_g15220, Ma08_g15890, Ma08_g16460, Ma08_g22450, Ma08_g23190, Ma08_g33480, Ma09_g01010, Ma09_g05010, Ma09_g06830,
Ma09_g19050, Ma09_g20400, Ma09_g28260, Ma09_g29770, Ma10_g00820, Ma10_g09870, Ma10_g12420, Ma10_g28340, Ma10_g29690, Ma10_g29770, Ma11_g01680, Ma11_g06710, Ma11_g11150, Ma11_g12270, Ma11_g14390, Ma11_g17120, Ma11_g23500

RNA processing > organelle machinery > RNA modification > A-to-I RNA editing (2):
Ma10_g20270, Ma06_g10760
